Rathayibacter_sp__Leaf296_SEED_model (roschlec/phdproject): Pyruvate metabolism
Organism: Rathayibacter sp. Leaf296
5 reactions and 6 genes.
The model file names no subsystems; reactions are grouped by the subsystem or pathway that their identifiers have in BiGG, VMH, KEGG or MetaCyc, so a group may be only a fragment of its pathway.

- FAD + H+ + L-Malate <-> Oxaloacetate + FADH2 in the cytosol_0. (S)-Malate:(acceptor) oxidoreductase (EC 1.1.5.4), encoded by fig|1736327.6.peg.3206.
- Phosphate + Oxaloacetate + H+ <-> H2O + CO2 + Phosphoenolpyruvate in the cytosol_0. phosphate oxaloacetate carboxy lyase adding phosphatephosphoenolpyruvate forming (EC 4.1.1.31), encoded by fig|1736327.6.peg.1935.
- H2O + NAD + L-Lactaldehyde <-> NADH + 2 H+ + L-Lactate in the cytosol_0. (S)-lactaldehyde:NAD+ oxidoreductase (EC 1.2.1.-, 1.2.1.21, 1.2.1.22), encoded by fig|1736327.6.peg.3178 or (fig|1736327.6.peg.2798 and fig|1736327.6.peg.2798).
- 2 Cytochrome c3+ + L-Lactate <-> Pyruvate + 2 H+ + 2 Cytochrome c2+ in the cytosol_0. (S)-Lactate:ferricytochrome-c 2-oxidoreductase (EC 1.1.2.3), encoded by fig|1736327.6.peg.1871.
- L-Lactate <-> Formate + Acetaldehyde in the cytosol_0. S lactate acetaldehyde lyase formate forming (EC 4.1.2.36), encoded by fig|1736327.6.peg.276.